Starch and sucrose metabolism - Blastococcus saxobsidens
KEGG pathway bsd00500
Organism: Blastococcus saxobsidens (Prokaryotes > Bacteria > Actinomycetota > Blastococcus)
Genes are placed on KEGG's reference pathway by orthology. The organism may not use every step.
Class: Metabolism > Carbohydrate metabolism

Trehalose biosynthesis, D-glucose-1P => trehalose (module M00565, partly present)
Step 1: D-Glucose 1-phosphate => ADP-glucose. ATP + D-Glucose 1-phosphate <=> Diphosphate + ADP-glucose (R00948, EC 2.7.7.27). Catalysed by glucose-1-phosphate adenylyltransferase: BLASA_0547, glgC (BLASA_0970).
Step 2: ADP-glucose => Amylose. Reaction R02421. No gene is listed for this step.
Step 3: Amylose <=> Starch (R02110, EC 2.4.1.18). Catalysed by 1,4-alpha-glucan branching enzyme: glgB (BLASA_3885).
Step 4: Starch => Maltodextrin. Starch + n H2O <=> (n+1) Maltodextrin (R11261, EC 3.2.1.68). Catalysed by isoamylase: glgX (BLASA_3255), glgX2 (BLASA_3879).
Step 5: Maltodextrin <=> 1-alpha-D-[(1->4)-alpha-D-Glucosyl](n-1)-alpha-D-glucopyranoside (R01824, EC 5.4.99.15). Catalysed by (1->4)-alpha-D-glucan 1-alpha-D-glucosylmutase: treY (BLASA_3256).
Step 6: 1-alpha-D-[(1->4)-alpha-D-Glucosyl](n-1)-alpha-D-glucopyranoside => alpha,alpha-Trehalose. 1-alpha-D-[(1->4)-alpha-D-Glucosyl](n-1)-alpha-D-glucopyranoside + H2O <=> alpha,alpha-Trehalose + Maltodextrin (R11256, EC 3.2.1.141). Catalysed by maltooligosyltrehalose trehalohydrolase: treZ (BLASA_3257).

Glycogen degradation, glycogen => glucose-6P (module M00855, partly present)
Step 1: Starch => D-Glucose 1-phosphate. Starch + Orthophosphate <=> Amylose + D-Glucose 1-phosphate (R02111, EC 2.4.1.1). Catalysed by glycogen phosphorylase: glgP (BLASA_3881); 4-alpha-glucanotransferase: BLASA_2396.
Step 2: D-Glucose 1-phosphate <=> D-Glucose 6-phosphate (R08639, EC 5.4.2.2). Catalysed by phosphoglucomutase: pgm (BLASA_5007).

Further reactions
- D-Glucose 1-phosphate => UDP-glucose. UTP + D-Glucose 1-phosphate <=> Diphosphate + UDP-glucose (R00289, EC 2.7.7.9). Catalysed by UTP--glucose-1-phosphate uridylyltransferase: gtaB (BLASA_0739).
- D-Glucose 1-phosphate => CDP-glucose. CTP + D-Glucose 1-phosphate <=> Diphosphate + CDP-glucose (R00956, EC 2.7.7.33). Catalysed by glucose-1-phosphate cytidylyltransferase: BLASA_0398, rfbF (BLASA_0405).
- D-Glucose => D-Glucose 6-phosphate. ATP + D-Glucose <=> ADP + D-Glucose 6-phosphate (R00299, EC 2.7.1.2). Catalysed by glucokinase: glcK (BLASA_2127).
- D-Glucose 6-phosphate <=> D-Fructose 6-phosphate (R00771, EC 5.3.1.9). Catalysed by glucose-6-phosphate isomerase: pgi (BLASA_1111).
- UDP-glucose + D-Glucose 6-phosphate => alpha,alpha'-Trehalose 6-phosphate. UDP-glucose + alpha-D-Glucose 6-phosphate <=> UDP + alpha,alpha'-Trehalose 6-phosphate (R02737, EC 2.4.1.15). Catalysed by trehalose 6-phosphate synthase: otsA (BLASA_4976).
- alpha,alpha'-Trehalose 6-phosphate => alpha,alpha-Trehalose. alpha,alpha'-Trehalose 6-phosphate + H2O <=> alpha,alpha-Trehalose + Orthophosphate (R02778, EC 3.1.3.12). Catalysed by trehalose 6-phosphate phosphatase: BLASA_4975.
- D-Glucose 1-phosphate + ADP-glucose => alpha-Maltose 1-phosphate. ADP-glucose + D-Glucose 1-phosphate <=> ADP + alpha-Maltose 1-phosphate (R11530, EC 2.4.1.342). Catalysed by alpha-maltose-1-phosphate synthase: BLASA_0969.
- alpha-Maltose 1-phosphate => Amylose. alpha-Maltose 1-phosphate + Amylose(n) <=> Orthophosphate + Amylose(n+2) (R09994, EC 2.4.99.16). Catalysed by starch synthase (maltosyl-transferring): BLASA_3882.
- Starch <=> Dextrin + Maltose (R02112, EC 3.2.1.1). Catalysed by maltose alpha-D-glucosyltransferase / alpha-amylase: treS2 (BLASA_3883), treS3 (BLASA_4995).
- Maltose => D-Glucose. Maltose + H2O <=> 2 D-Glucose (R00028, EC 3.2.1.20). Catalysed by alpha-glucosidase: aglA (BLASA_1324), BLASA_2245, aglA2 (BLASA_2875), Putative glycosyl hydrolase (BLASA_4994).
- Maltose <=> alpha,alpha-Trehalose (R01557, EC 5.4.99.16). Catalysed by maltose alpha-D-glucosyltransferase / alpha-amylase: treS2, treS3.
- Maltose => D-Glucose + Amylose. Amylose + n D-Glucose <=> n Maltose (R05196, EC 2.4.1.25). Catalysed by 4-alpha-glucanotransferase: BLASA_2396.
- Maltose => alpha-Maltose 1-phosphate. ATP + Maltose <=> ADP + alpha-Maltose 1-phosphate (R09945, EC 2.7.1.175). Catalysed by maltokinase: BLASA_3884.
- Dextrin => D-Glucose. Dextrin + H2O <=> D-Glucose + Dextrin (R01791, EC 3.2.1.10). Catalysed by oligo-1,6-glucosidase: malL (BLASA_4747).
- Maltodextrin => Maltose. Maltodextrin + H2O <=> Maltose (R11262, EC 3.2.1.1). Catalysed by maltose alpha-D-glucosyltransferase / alpha-amylase: treS2, treS3.
- Sucrose => D-Glucose + D-Fructose. Sucrose + H2O <=> D-Fructose + D-Glucose (R00801, EC 3.2.1.10, 3.2.1.20). Catalysed by oligo-1,6-glucosidase: malL; alpha-glucosidase: aglA, BLASA_2245, aglA2, Putative glycosyl hydrolase.
- D-Fructose => D-Fructose 6-phosphate. ATP + D-Fructose <=> ADP + D-Fructose 6-phosphate (R00760, EC 2.7.1.4). Catalysed by fructokinase: BLASA_3693.
- Isomaltose => D-Glucose. Isomaltose + H2O <=> alpha-D-Glucose + D-Glucose (R01718, EC 3.2.1.10). Catalysed by oligo-1,6-glucosidase: malL.

Compounds on the reference map, across all species
UDP-glucose; D-Glucose; D-Fructose 6-phosphate; Sucrose; D-Glucose 6-phosphate; D-Fructose; D-Glucose 1-phosphate; Cellobiose; Maltose; Isomaltose; Starch; Dextran; GDP-glucose; ADP-glucose; CDP-glucose; beta-D-Glucose 1-phosphate; alpha,alpha'-Trehalose 6-phosphate; Amylose; Dextrin; Cellulose; beta-D-Glucoside; 1,3-beta-D-Glucan; Cyclomaltodextrin; alpha,alpha-Trehalose; alpha-D-Glucose 1,6-bisphosphate; Levanbiose; Cellodextrin; Maltodextrin; Sucrose 6'-phosphate; Maltose 6'-phosphate; (2,1-beta-D-Fructosyl)n; 6-Phospho-beta-D-glucosyl-(1,4)-D-glucose; 3-Ketosucrose; Levan; 1-alpha-D-[(1->4)-alpha-D-Glucosyl](n-1)-alpha-D-glucopyranoside; Sucrose 6-phosphate; alpha-Maltose 1-phosphate

Related pathways
- Glycolysis / Gluconeogenesis; Mycolic acid biosynthesis; Amino sugar and nucleotide sugar metabolism
